Pentose phosphate pathway in Methanothermus fervidus DSM 2088

Class: Carbohydrate degradation. Proteins placed by automatic annotation (unreviewed entries).

Sub-pathway: D-ribose 5-phosphate from D-ribulose 5-phosphate (non-oxidative stage)
Step 1 of 1: ribose-5-phosphate isomerase (EC 5.3.1.6). Genes: rpiA (Mfer_0005, E3GWJ6)
  aldehydo-D-ribose 5-phosphate = D-ribulose 5-phosphate [RHEA:14657]
